# uterus interstitial leiomyoma

Organism: Mus musculus
Source: Rat Genome Database disease ontology annotations
Evidence codes: ISO sequence orthology

An uterine fibroid that is located within the myometrium.

Genes annotated directly (1):
- Bcl2l1 (BCL2-like 1): ISO PMID:16962107

Identifier: DOID:13955
Synonyms: intramural leiomyoma of uterus
Parent terms: is a uterine fibroid
